# Redox homeostasis > thiol-based redox regulation > thioredoxin activities > plastidial thioredoxin (WCRKC)

Organism: Tripterygium wilfordii
Source: MapMan bin assignment (PLAZA 5.0)

Genes assigned to this bin (2):
- TWI63G0314
- TWI53G1909

Identifier: 10.4.3.9
Parent bin: Redox homeostasis > thiol-based redox regulation > thioredoxin activities
